Pathway: Folate transport and metabolism - Candidatus Nanopelagicus abundans
KEGG pathway nab04981
Organism: Candidatus Nanopelagicus abundans (Prokaryotes > Bacteria > Actinomycetota > Nanopelagicus)
Genes are placed on KEGG's reference pathway by orthology. The organism may not use every step.
Only part of this genome's gene assignments is listed here.
Class: Organismal Systems > Digestive system

Genes
- B1sIIB91_04630: glycine hydroxymethyltransferase [K00600; EC 2.1.2.1]
